Carbohydrate-active enzymes of one genome, by CAZy family (locus or protein name [GenBank protein]).
Glycoside Hydrolases (GH) in 20 proteins; GlycosylTransferases (GT) in 52 proteins; Polysaccharide Lyases (PL) in 10 proteins; Carbohydrate Esterases (CE) in 6 proteins; Carbohydrate-Binding Modules (CBM) in 8 proteins

GH3 (1): Q73A0000_13800 [QOW11356.1]
GH13 (4): Q73A0000_00075 [QOW08852.1]; Q73A0000_16110 [QOW11777.1]; Q73A0000_07455 [QOW10210.1]; Q73A0000_14795 [QOW11548.1]
GH18+CE4+GT2 (1): Q73A0000_04695 [QOW09711.1]
GH25 (1): Q73A0000_09220 [QOW10537.1]
GH28 (2): Q73A0000_08610 [QOW10424.1]; Q73A0000_08665 [QOW10433.1]
GH73+CBM50+CBM50 (1): Q73A0000_15485 [QOW11674.1]
GH97 (1): Q73A0000_00070 [QOW08851.1]
GH105 (1): Q73A0000_08625 [QOW11959.1]
GH130 (2): Q73A0000_16535 [QOW11852.1]; Q73A0000_16265 [QOW11804.1]
GH171 (1): Q73A0000_00635 [QOW08957.1]
GHnc (2): Q73A0000_01265 [QOW09072.1]; Q73A0000_10360 [QOW10746.1]
GT2 (20): Q73A0000_02085 [QOW09230.1]; Q73A0000_02745 [QOW09350.1]; Q73A0000_06240 [QOW09988.1]; Q73A0000_06505 [QOW10039.1]; Q73A0000_04390 [QOW09656.1]; Q73A0000_04255 [QOW09633.1]; Q73A0000_09340 [QOW11966.1]; Q73A0000_11235 [QOW10889.1]; Q73A0000_11215 [QOW10885.1]; Q73A0000_09710 [QOW10629.1]; Q73A0000_13685 [QOW11335.1]; Q73A0000_11710 [QOW10975.1]; Q73A0000_11240 [QOW10890.1]; Q73A0000_15030 [QOW11594.1]; Q73A0000_09360 [QOW10564.1]; Q73A0000_11185 [QOW10879.1]; Q73A0000_10945 [QOW10835.1]; Q73A0000_07480 [QOW10215.1]; Q73A0000_11200 [QOW10882.1]; Q73A0000_11245 [QOW10891.1]
GT4 (14): Q73A0000_06230 [QOW09986.1]; Q73A0000_04195 [QOW09622.1]; Q73A0000_09355 [QOW10563.1]; Q73A0000_11205 [QOW10883.1]; Q73A0000_11260 [QOW10894.1]; Q73A0000_13400 [QOW11282.1]; Q73A0000_09675 (fragment) [QOW11968.1]; Q73A0000_16270 [QOW11805.1]; Q73A0000_11275 [QOW10897.1]; Q73A0000_16285 [QOW11808.1]; Q73A0000_13795 (BshA) [QOW11355.1]; Q73A0000_09705 [QOW10628.1]; Q73A0000_09345 [QOW10561.1]; Q73A0000_12640 [QOW11143.1]
GT5 (2): Q73A0000_15680 (fragment) [QOW11697.1]; Q73A0000_07945 [QOW10304.1]
GT8 (1): Q73A0000_11230 [QOW10888.1]
GT19 (1): Q73A0000_14485 [QOW12010.1]
GT28 (1): Q73A0000_12730 (MurG) [QOW11159.1]
GT30 (1): Q73A0000_10955 [QOW10837.1]
GT35 (2): Q73A0000_01290 (GlgP) [QOW09077.1]; Q73A0000_16405 [QOW12029.1]
GT51 (2): Q73A0000_12260 [QOW11075.1]; Q73A0000_04365 (MtgA) [QOW11916.1]
GT119 (2): Q73A0000_12185 [QOW11061.1]; Q73A0000_12735 [QOW11160.1]
GT122 (1): Q73A0000_13690 [QOW11336.1]
GTnc (4): Q73A0000_00620 [QOW08954.1]; Q73A0000_15050 [QOW11597.1]; Q73A0000_09700 [QOW10627.1]; Q73A0000_09695 [QOW10626.1]
PL1 (1): Q73A0000_08650 [QOW10430.1]
PL1+CBM77 (1): Q73A0000_08640 [QOW10428.1]
PL6 (4): Q73A0000_08585 (fragment) [QOW10419.1]; Q73A0000_08570 (fragment) [QOW10416.1]; Q73A0000_08590 [QOW10420.1]; Q73A0000_08495 [QOW10401.1]
PL7 (2): Q73A0000_08530 [QOW10408.1]; Q73A0000_08595 [QOW10421.1]
PL12 (1): Q73A0000_08490 [QOW10400.1]
PL17 (1): Q73A0000_08505 [QOW10403.1]
CE8 (2): Q73A0000_08620 [QOW10425.1]; Q73A0000_08725 [QOW10445.1]
CE11 (1): Q73A0000_09275 [QOW10548.1]
CE12 (1): Q73A0000_08615 [QOW11958.1]
CE14 (1): Q73A0000_13750 (Bshb1) [QOW11347.1]
CBM20+CBM20+GH77 (1): Q73A0000_10235 [QOW10722.1]
CBM48+GH13 (1): Q73A0000_07950 (GlgB) [QOW10305.1]
CBM50 (1): Q73A0000_11105 [QOW11981.1]
CBM98+CBM48+GH13 (1): Q73A0000_00410 [QOW08914.1]
CBMnc (1): Q73A0000_08645 [QOW10429.1]

This is Kaistella flava 7-3A.